Fatty Acid Biosynthesis (SMP0446630)

Organism: Escherichia coli (strain ATCC 8739 / DSM 1576 / Crooks)
Category: Metabolite Pathway / Metabolic

Description
The fatty acid biosynthesis starts from acetyl-CoA reacting either with a holo-[acp] through a 3-oxoacyl-[acp] synthase 3 resulting in an acetyl-[acp] or react with hydrogen carbonate through an ATP driven acetyl-CoA carboxylase resulting in a malonyl-CoA. Malonyl-CoA reacts with a holo-acp] through a malonyl-CoA-ACP transacylase resulting in a malonyl-[acp]. This compound can react with a KASI protein resulting in an acetyl-[acp]. A malonyl-[acp] can also react with an acetyl-[acp] through KASI and KASII or with acetyl-CoA through a beta-ketoacyl-ACP synthase to produce an acetoacetyl-[acp]. An acetoacetyl-[acp] is also known as a 3-oxoacyl-[acp]. A 3-oxoacyl-[acp] is reduced through a NDPH mediated 3-oxoacyl-[acp] reductase resulting in a (3R)-3-hydroxyacyl-[acp] (R3 hydroxydecanoyl-[acp]) which can either join the fatty acid metabolism, be dehydrated by an 3R-hydroxymyristoyl-[acp] dehydratase to produce a trans-2-enoyl-[acp] or be dehydrated by a hydroxydecanoyl-[acp] to produce a trans-delta2 decenoyl-[acp]. Trans-2-enoyl-[acp] is reduced by a NADH driven enoyl-[acp] reductase resulting in a 2,3,4-saturated fatty acyl-[acp]. This product then reacts with malonyl-[acp] through KASI and KASII resulting in a holo-acyl carrier protein and a 3- oxoacyl-[acp]. Trans-delta2 decenoyl-[acp] reacts with a 3-hydroxydecanoyl-[acp] dehydrase producing a cis-delta 3-decenoyl-ACP. This product then reacts with KASI to produce a 3-oxo-cis-delta5-dodecenoyl-[acp], which in turn is reduced by a NADPH driven 3-oxoacyl-[acp] resulting in a 3R-hydroxy cis delta5-dodecenoyl-acp. This product is dehydrated by a (3R)-hydroxymyristoyl-[acp] dehydratase resulting in a trans-delta 3- cis-delta 5-dodecenoyl-[acp] which in turn is reduced by a NADH driven enoyl-[acp] reductase resulting in a cis-delta5-dodecenoyl-acp which becomes a metabolite of fatty acid metabolism

Proteins
Acetyl-coenzyme A carboxylase carboxyl transferase subunit alpha (accA, B1IQF6); 3-oxoacyl-[acyl-carrier-protein] synthase 3 (fabH, B1IUH4); Acetyl-coenzyme A carboxylase carboxyl transferase subunit beta; Biotin carboxylase; Biotin carboxyl carrier protein of acetyl-CoA carboxylase; Malonyl CoA-acyl carrier protein transacylase; (3R)-hydroxymyristoyl-[acyl-carrier-protein] dehydratase; Enoyl-[acyl-carrier-protein] reductase [NADH]; 3-hydroxydecanoyl-[acyl-carrier-protein] dehydratase; 3-oxoacyl-[acyl-carrier-protein] synthase 1; 3-oxoacyl-[acyl-carrier-protein] reductase; Pyruvate dehydrogenase; 3-oxoacyl-[acyl-carrier-protein] synthase 2

Genes in the diagram
fabZ, fabI, fabA, fabB, fabG, fabF

Compounds and other labels in the diagram
(3R)-3-Hydroxyacyl-[acyl-carrier protein] ; 2,3,4-saturated fatty acyl-[acp] ; 3-oxo-cis-Δ5-dodecenoyl-[acp] ; 3-Oxoacyl-[acyl-carrier protein]; a (3R)-hydroxy cis Δ5-dodecenoyl-[acp]; acetoacetyl-[acp]; Acetyl-CoA; a holo-[acyl-carrier protein]; a malonyl-[acp]; an (R)-3-hydroxydecanoyl-[acp] ; an acetyl-[acp]; a trans-Δ2-decenoyl-[acp] ; cis-Δ3-decenoyl-ACP; cis-Δ5-dodecenoyl-[acp] ; Fatty acid; Malonyl-CoA; NADH; NAD  H+; NADP; NADPH; trans-2-enoyl-[acyl-carrier protein]; trans-Δ3-cis-Δ5-dodecenoyl-[acp]

Reactions among these elements
1. 3-Oxoacyl-[acyl-carrier protein] + Hydrogen Ion + NADPH => NADP + (3R)-3-Hydroxyacyl-[acyl-carrier protein] ; enzyme: 3-oxoacyl-[acyl-carrier-protein] reductase
2. 3-Oxoacyl-[acyl-carrier protein] + NADPH + Hydrogen Ion => (3R)-3-Hydroxyacyl-[acyl-carrier protein]  + NADPH; enzyme: 3-oxoacyl-[acyl-carrier-protein] reductase
3. 3-oxo-cis-Δ5-dodecenoyl-[acp]  + Hydrogen Ion + NADPH => NADP + a (3R)-hydroxy cis Δ5-dodecenoyl-[acp]; enzyme: 3-oxoacyl-[acyl-carrier-protein] reductase
4. a malonyl-[acp] + Hydrogen Ion + Acetyl-CoA => Carbon dioxide + Coenzyme A + acetoacetyl-[acp] ; enzyme: Beta-ketoacyl-ACP synthase (fabH)

References
PMID 1355089, PMID 9339543, PMID 9278503, PMID 3040739, PMID 3040734, PMID 9205837, PMID 1682920, PMID 1370469, PMID 2660106, PMID 2575489, PMID 1339356, PMID 1314802, PMID 7700236, PMID 3076376, PMID 7768872, PMID 3549687, PMID 9013860, PMID 3277952